Organism: Enterococcus phoeniculicola ATCC BAA-412. Proteins placed by automatic annotation (unreviewed entries).

Sub-pathway: XMP from IMP
Step 1 of 1: IMP dehydrogenase (EC 1.1.1.205). Genes: guaB (UC3_00087, R3X5V6)
  IMP + NAD(+) + H2O = XMP + NADH + H(+) [RHEA:11708]

Pathway: XMP biosynthesis via de novo pathway (purine metabolism) in Enterococcus phoeniculicola ATCC BAA-412.
